Pathway: Fatty acid biosynthesis - Kwoniella pini
KEGG pathway kpin00061
Organism: Kwoniella pini (Eukaryotes > Fungi > Basidiomycetes > Tremellomycetes)
The steps and any description are KEGG's general ones. This genome's genes are matched to them by orthology.
Class: Metabolism > Lipid metabolism

Fatty acid biosynthesis, elongation (module M00083, complete in this genome)
1. Acetyl-[acyl-carrier protein] + Malonyl-[acyl-carrier protein] => Acetoacetyl-[acp]. Acetyl-[acyl-carrier protein] + Malonyl-[acyl-carrier protein] <=> Acetoacetyl-[acp] + CO2 + Acyl-carrier protein (R04355, EC 2.3.1.86). Catalysed by fatty acid synthase subunit alpha, fungi type: I206_105622 (30171847).
2. Acetoacetyl-[acp] <=> (3R)-3-Hydroxybutanoyl-[acyl-carrier protein]. (3R)-3-Hydroxybutanoyl-[acyl-carrier protein] + NADP+ <=> Acetoacetyl-[acp] + NADPH + H+ (R04533, EC 2.3.1.86). Catalysed by fatty acid synthase subunit alpha, fungi type: I206_105622.
3. (3R)-3-Hydroxybutanoyl-[acyl-carrier protein] <=> But-2-enoyl-[acyl-carrier protein]. (3R)-3-Hydroxybutanoyl-[acyl-carrier protein] <=> But-2-enoyl-[acyl-carrier protein] + H2O (R04428, EC 2.3.1.86). Catalysed by fatty acid synthase subunit beta, fungi type: I206_105621 (30171848).
4. But-2-enoyl-[acyl-carrier protein] <=> Butyryl-[acp]. Butyryl-[acp] + NADP+ <=> But-2-enoyl-[acyl-carrier protein] + NADPH + H+ (R04430, EC 2.3.1.86). Catalysed by fatty acid synthase subunit beta, fungi type: I206_105621.
5. Butyryl-[acp] + Malonyl-[acyl-carrier protein] => 3-Oxohexanoyl-[acp]. Butyryl-[acp] + Malonyl-[acyl-carrier protein] <=> 3-Oxohexanoyl-[acp] + CO2 + Acyl-carrier protein (R04952, EC 2.3.1.86). Catalysed by fatty acid synthase subunit alpha, fungi type: I206_105622.
6. 3-Oxohexanoyl-[acp] <=> (3R)-3-Hydroxyhexanoyl-[acyl-carrier protein]. (3R)-3-Hydroxyhexanoyl-[acyl-carrier protein] + NADP+ <=> 3-Oxohexanoyl-[acp] + NADPH + H+ (R04953, EC 2.3.1.86). Catalysed by fatty acid synthase subunit alpha, fungi type: I206_105622.
7. (3R)-3-Hydroxyhexanoyl-[acyl-carrier protein] <=> trans-Hex-2-enoyl-[acp]. (3R)-3-Hydroxyhexanoyl-[acyl-carrier protein] <=> trans-Hex-2-enoyl-[acp] + H2O (R04954, EC 2.3.1.86). Catalysed by fatty acid synthase subunit beta, fungi type: I206_105621.
8. trans-Hex-2-enoyl-[acp] <=> Hexanoyl-[acp]. Hexanoyl-[acp] + NADP+ <=> trans-Hex-2-enoyl-[acp] + NADPH + H+ (R04956, EC 2.3.1.86). Catalysed by fatty acid synthase subunit beta, fungi type: I206_105621.
9. Hexanoyl-[acp] + Malonyl-[acyl-carrier protein] => 3-Oxooctanoyl-[acp]. Hexanoyl-[acp] + Malonyl-[acyl-carrier protein] <=> 3-Oxooctanoyl-[acp] + CO2 + Acyl-carrier protein (R04957, EC 2.3.1.86). Catalysed by fatty acid synthase subunit alpha, fungi type: I206_105622.
10. 3-Oxooctanoyl-[acp] <=> (3R)-3-Hydroxyoctanoyl-[acyl-carrier protein]. (3R)-3-Hydroxyoctanoyl-[acyl-carrier protein] + NADP+ <=> 3-Oxooctanoyl-[acp] + NADPH + H+ (R04536, EC 2.3.1.86). Catalysed by fatty acid synthase subunit alpha, fungi type: I206_105622.
11. (3R)-3-Hydroxyoctanoyl-[acyl-carrier protein] <=> trans-Oct-2-enoyl-[acp]. (3R)-3-Hydroxyoctanoyl-[acyl-carrier protein] <=> trans-Oct-2-enoyl-[acp] + H2O (R04537, EC 2.3.1.86). Catalysed by fatty acid synthase subunit beta, fungi type: I206_105621.
12. trans-Oct-2-enoyl-[acp] <=> Octanoyl-[acp]. Octanoyl-[acp] + NADP+ <=> trans-Oct-2-enoyl-[acp] + NADPH + H+ (R04959, EC 2.3.1.86). Catalysed by fatty acid synthase subunit beta, fungi type: I206_105621.
13. Octanoyl-[acp] + Malonyl-[acyl-carrier protein] => 3-Oxodecanoyl-[acp]. Octanoyl-[acp] + Malonyl-[acyl-carrier protein] <=> 3-Oxodecanoyl-[acp] + CO2 + Acyl-carrier protein (R04960, EC 2.3.1.86). Catalysed by fatty acid synthase subunit alpha, fungi type: I206_105622.
14. 3-Oxodecanoyl-[acp] <=> (3R)-3-Hydroxydecanoyl-[acyl-carrier protein]. (3R)-3-Hydroxydecanoyl-[acyl-carrier protein] + NADP+ <=> 3-Oxodecanoyl-[acp] + NADPH (R04534, EC 2.3.1.86). Catalysed by fatty acid synthase subunit alpha, fungi type: I206_105622.
15. (3R)-3-Hydroxydecanoyl-[acyl-carrier protein] <=> trans-Dec-2-enoyl-[acp]. (3R)-3-Hydroxydecanoyl-[acyl-carrier protein] <=> trans-Dec-2-enoyl-[acp] + H2O (R04535, EC 2.3.1.86). Catalysed by fatty acid synthase subunit beta, fungi type: I206_105621.
16. trans-Dec-2-enoyl-[acp] <=> Decanoyl-[acp]. Decanoyl-[acp] + NADP+ <=> trans-Dec-2-enoyl-[acp] + NADPH + H+ (R04962, EC 2.3.1.86). Catalysed by fatty acid synthase subunit beta, fungi type: I206_105621.
17. Decanoyl-[acp] + Malonyl-[acyl-carrier protein] => 3-Oxododecanoyl-[acp]. Decanoyl-[acp] + Malonyl-[acyl-carrier protein] <=> 3-Oxododecanoyl-[acp] + CO2 + Acyl-carrier protein (R04963, EC 2.3.1.86). Catalysed by fatty acid synthase subunit alpha, fungi type: I206_105622.
18. 3-Oxododecanoyl-[acp] <=> (3R)-3-Hydroxydodecanoyl-[acyl-carrier protein]. (3R)-3-Hydroxydodecanoyl-[acyl-carrier protein] + NADP+ <=> 3-Oxododecanoyl-[acp] + NADPH + H+ (R04964, EC 2.3.1.86). Catalysed by fatty acid synthase subunit alpha, fungi type: I206_105622.
19. (3R)-3-Hydroxydodecanoyl-[acyl-carrier protein] <=> trans-Dodec-2-enoyl-[acp]. (3R)-3-Hydroxydodecanoyl-[acyl-carrier protein] <=> trans-Dodec-2-enoyl-[acp] + H2O (R04965, EC 2.3.1.86). Catalysed by fatty acid synthase subunit beta, fungi type: I206_105621.
20. trans-Dodec-2-enoyl-[acp] <=> Dodecanoyl-[acyl-carrier protein]. Dodecanoyl-[acyl-carrier protein] + NADP+ <=> trans-Dodec-2-enoyl-[acp] + NADPH + H+ (R04725, EC 2.3.1.86). Catalysed by fatty acid synthase subunit beta, fungi type: I206_105621.
21. Dodecanoyl-[acyl-carrier protein] + Malonyl-[acyl-carrier protein] => 3-Oxotetradecanoyl-[acp]. Dodecanoyl-[acyl-carrier protein] + Malonyl-[acyl-carrier protein] <=> 3-Oxotetradecanoyl-[acp] + CO2 + Acyl-carrier protein (R04726, EC 2.3.1.86). Catalysed by fatty acid synthase subunit alpha, fungi type: I206_105622.
22. 3-Oxotetradecanoyl-[acp] <=> (3R)-3-Hydroxytetradecanoyl-[acyl-carrier protein]. (3R)-3-Hydroxytetradecanoyl-[acyl-carrier protein] + NADP+ <=> 3-Oxotetradecanoyl-[acp] + NADPH + H+ (R04566, EC 2.3.1.86). Catalysed by fatty acid synthase subunit alpha, fungi type: I206_105622.
23. (3R)-3-Hydroxytetradecanoyl-[acyl-carrier protein] <=> trans-Tetradec-2-enoyl-[acp]. (3R)-3-Hydroxytetradecanoyl-[acyl-carrier protein] <=> trans-Tetradec-2-enoyl-[acp] + H2O (R04568, EC 2.3.1.86). Catalysed by fatty acid synthase subunit beta, fungi type: I206_105621.
24. trans-Tetradec-2-enoyl-[acp] <=> Tetradecanoyl-[acp]. Tetradecanoyl-[acp] + NADP+ <=> trans-Tetradec-2-enoyl-[acp] + NADPH + H+ (R04967, EC 2.3.1.86). Catalysed by fatty acid synthase subunit beta, fungi type: I206_105621.
25. Tetradecanoyl-[acp] + Malonyl-[acyl-carrier protein] => 3-Oxohexadecanoyl-[acp]. Tetradecanoyl-[acp] + Malonyl-[acyl-carrier protein] <=> 3-Oxohexadecanoyl-[acp] + CO2 + Acyl-carrier protein (R04968, EC 2.3.1.86). Catalysed by fatty acid synthase subunit alpha, fungi type: I206_105622.
26. 3-Oxohexadecanoyl-[acp] <=> (3R)-3-Hydroxypalmitoyl-[acyl-carrier protein]. (3R)-3-Hydroxypalmitoyl-[acyl-carrier protein] + NADP+ <=> 3-Oxohexadecanoyl-[acp] + NADPH + H+ (R04543, EC 2.3.1.86). Catalysed by fatty acid synthase subunit alpha, fungi type: I206_105622.
27. (3R)-3-Hydroxypalmitoyl-[acyl-carrier protein] <=> trans-Hexadec-2-enoyl-[acp]. (3R)-3-Hydroxypalmitoyl-[acyl-carrier protein] <=> trans-Hexadec-2-enoyl-[acp] + H2O (R04544, EC 2.3.1.86). Catalysed by fatty acid synthase subunit beta, fungi type: I206_105621.
28. trans-Hexadec-2-enoyl-[acp] <=> Hexadecanoyl-[acp]. Hexadecanoyl-[acp] + NADP+ <=> trans-Hexadec-2-enoyl-[acp] + NADPH + H+ (R04970, EC 2.3.1.86). Catalysed by fatty acid synthase subunit beta, fungi type: I206_105621.

Fatty acid biosynthesis, initiation (module M00082, complete in this genome)
1. Acetyl-CoA <=> Malonyl-CoA. ATP + Acetyl-CoA + HCO3- <=> ADP + Orthophosphate + Malonyl-CoA (R00742, EC 6.4.1.2). Catalysed by acetyl-CoA carboxylase / biotin carboxylase 1: I206_106906 (30173918).
2. Malonyl-CoA => Malonyl-[acyl-carrier protein]. Malonyl-CoA + Acyl-carrier protein <=> CoA + Malonyl-[acyl-carrier protein] (R01626, EC 2.3.1.86). Catalysed by fatty acid synthase subunit beta, fungi type: I206_105621.
3. From the substrate of step 1: Acetyl-CoA => Acetyl-[acyl-carrier protein]. Acetyl-CoA + Acyl-carrier protein <=> CoA + Acetyl-[acyl-carrier protein] (R01624, EC 2.3.1.86). Catalysed by fatty acid synthase subunit beta, fungi type: I206_105621.
4. Acetyl-[acyl-carrier protein] + Malonyl-[acyl-carrier protein] => Acetoacetyl-[acp]. Reaction R04355 (I206_105622), as in step 1 of module M00083.

Further reactions
* Hexadecanoic acid => Palmitoyl-CoA. ATP + Hexadecanoic acid + CoA <=> AMP + Palmitoyl-CoA + Diphosphate (R01280, EC 6.2.1.3). Catalysed by long-chain-fatty-acid---CoA ligase: I206_100334 (30169360), I206_103881 (30172915), I206_102259 (30175998).
* trans-2,3-Dehydroacyl-[acyl-carrier protein] <=> Acyl-[acyl-carrier protein]. Acyl-[acyl-carrier protein] + NADP+ <=> trans-2,3-Dehydroacyl-[acyl-carrier protein] + NADPH + H+ (R01404, EC 1.3.1.10, 1.3.1.104). Catalysed by fatty acid synthase subunit beta, fungi type: I206_105621.
* Hexadecanoyl-[acp] => Palmitoyl-CoA. Hexadecanoyl-[acp] + CoA <=> Palmitoyl-CoA + Acyl-carrier protein (R10700, EC 2.3.1.86). Catalysed by fatty acid synthase subunit beta, fungi type: I206_105621.
* Long-chain fatty acid => Long-chain acyl-CoA. ATP + Long-chain fatty acid + CoA <=> AMP + Diphosphate + Long-chain acyl-CoA (R00390, EC 6.2.1.3). Catalysed by long-chain-fatty-acid---CoA ligase: I206_100334, I206_103881, I206_102259.
* Malonyl-CoA + Acetyl-CoA => Long-chain acyl-CoA. Acetyl-CoA + n Malonyl-CoA + 2n NADPH + 4n H+ <=> Long-chain acyl-CoA + n CoA + n CO2 + 2n NADP+ + n H2O (R05190, EC 2.3.1.86). Catalysed by fatty acid synthase subunit alpha, fungi type: I206_105622; fatty acid synthase subunit beta, fungi type: I206_105621.
* Malonate => Malonyl-CoA. ATP + Malonate + CoA <=> AMP + Diphosphate + Malonyl-CoA (R12300, EC 6.2.1.76, 6.2.1.-). Catalysed by malonyl-CoA/methylmalonyl-CoA synthetase: I206_100149 (30169547).

Other genes on the map
* I206_104893 (30170802): (RefSeq) acyl carrier protein [K03955]

Modules complete in this genome
* beta-Oxidation, acyl-CoA synthesis (M00086)
* Fatty acid biosynthesis, initiation (M00082)
* Fatty acid biosynthesis, elongation (M00083)
